# Histidine metabolism - Candidatus Nitrospira kreftii
KEGG pathway nkf00340
Organism: Candidatus Nitrospira kreftii (Prokaryotes > Bacteria > Nitrospirota > Nitrospira)
Derived from the reference map by orthology, which does not show that the pathway is active here.
Class: Metabolism > Amino acid metabolism

Histidine biosynthesis, PRPP => histidine (module M00026, partly present)
1) 5-Phospho-alpha-D-ribose 1-diphosphate <=> 1-(5-Phospho-D-ribosyl)-ATP. 1-(5-Phospho-D-ribosyl)-ATP + Diphosphate <=> ATP + 5-Phospho-alpha-D-ribose 1-diphosphate (R01071, EC 2.4.2.17). Catalysed by ATP phosphoribosyltransferase: Nkreftii_003677; ATP phosphoribosyltransferase regulatory subunit: Nkreftii_001919.
2) 1-(5-Phospho-D-ribosyl)-ATP => Phosphoribosyl-AMP. 1-(5-Phospho-D-ribosyl)-ATP + H2O <=> Phosphoribosyl-AMP + Diphosphate (R04035, EC 3.6.1.31). Catalysed by phosphoribosyl-AMP cyclohydrolase / phosphoribosyl-ATP pyrophosphohydrolase: Nkreftii_003668.
3) Phosphoribosyl-AMP => 5-(5-Phospho-D-ribosylaminoformimino)-1-(5-phosphoribosyl)-imidazole-4-carboxamide. Phosphoribosyl-AMP + H2O <=> 5-(5-Phospho-D-ribosylaminoformimino)-1-(5-phosphoribosyl)-imidazole-4-carboxamide (R04037, EC 3.5.4.19). Catalysed by phosphoribosyl-AMP cyclohydrolase / phosphoribosyl-ATP pyrophosphohydrolase: Nkreftii_003668.
4) 5-(5-Phospho-D-ribosylaminoformimino)-1-(5-phosphoribosyl)-imidazole-4-carboxamide <=> N-(5'-Phospho-D-1'-ribulosylformimino)-5-amino-1-(5''-phospho-D-ribosyl)-4-imidazolecarboxamide (R04640, EC 5.3.1.16). Catalysed by phosphoribosylformimino-5-aminoimidazole carboxamide ribotide isomerase: Nkreftii_003670.
5) N-(5'-Phospho-D-1'-ribulosylformimino)-5-amino-1-(5''-phospho-D-ribosyl)-4-imidazolecarboxamide => D-erythro-1-(Imidazol-4-yl)glycerol 3-phosphate. N-(5'-Phospho-D-1'-ribulosylformimino)-5-amino-1-(5''-phospho-D-ribosyl)-4-imidazolecarboxamide + L-Glutamine <=> D-erythro-1-(Imidazol-4-yl)glycerol 3-phosphate + 1-(5'-Phosphoribosyl)-5-amino-4-imidazolecarboxamide + L-Glutamate (R04558, EC 4.3.2.10). Catalysed by imidazole glycerol-phosphate synthase subunit HisF: Nkreftii_003669; imidazole glycerol-phosphate synthase subunit HisH: Nkreftii_003672.
6) D-erythro-1-(Imidazol-4-yl)glycerol 3-phosphate => 3-(Imidazol-4-yl)-2-oxopropyl phosphate. D-erythro-1-(Imidazol-4-yl)glycerol 3-phosphate <=> 3-(Imidazol-4-yl)-2-oxopropyl phosphate + H2O (R03457, EC 4.2.1.19). Catalysed by imidazoleglycerol-phosphate dehydratase: Nkreftii_003675.
7) 3-(Imidazol-4-yl)-2-oxopropyl phosphate <=> L-Histidinol phosphate. L-Histidinol phosphate + 2-Oxoglutarate <=> 3-(Imidazol-4-yl)-2-oxopropyl phosphate + L-Glutamate (R03243, EC 2.6.1.9). Catalysed by histidinol-phosphate aminotransferase: Nkreftii_003578.
8) L-Histidinol phosphate => L-Histidinol. Reaction R03013. No gene is listed for this step.
9) L-Histidinol => L-Histidinal. L-Histidinol + NAD+ <=> L-Histidinal + NADH + H+ (R03012, EC 1.1.1.23). Catalysed by histidinol dehydrogenase: Nkreftii_003676.
10) L-Histidinal => L-Histidine. L-Histidinal + H2O + NAD+ <=> L-Histidine + NADH + H+ (R01163, EC 1.1.1.23). Catalysed by histidinol dehydrogenase: Nkreftii_003676.

Further reactions
- N-Formimino-L-glutamate <=> L-Glutamate. 5-Formiminotetrahydrofolate + L-Glutamate <=> Tetrahydrofolate + N-Formimino-L-glutamate (R02287, EC 2.1.2.5). Catalysed by glutamate formiminotransferase / 5-formyltetrahydrofolate cyclo-ligase: Nkreftii_000807.
- L-Histidine => Hercynine. L-Histidine + 3 S-Adenosyl-L-methionine + H+ <=> Hercynine + 3 S-Adenosyl-L-homocysteine (R01169, EC 2.1.1.44). Catalysed by L-histidine Nalpha-methyltransferase: Nkreftii_002308.
